# Sphingolipid metabolism - Styela clava (leathery sea squirt)
KEGG pathway sclv00600
Organism: Styela clava (leathery sea squirt) (Eukaryotes > Animals > other Chordates > Tunicates)
Genes are placed on KEGG's reference pathway by orthology. The organism may not use every step.
Class: Metabolism > Lipid metabolism

[Sphingosine biosynthesis (module M00099, complete in this genome)]
1) Palmitoyl-CoA => 3-Dehydrosphinganine. Palmitoyl-CoA + L-Serine <=> 3-Dehydrosphinganine + CoA + CO2 (R01281, EC 2.3.1.50). Catalysed by serine palmitoyltransferase: 120331720, 120331721, 120337725.
2) 3-Dehydrosphinganine => Sphinganine. Sphinganine + NADP+ <=> 3-Dehydrosphinganine + NADPH + H+ (R02978, EC 1.1.1.102). Catalysed by 3-dehydrosphinganine reductase: 120336380.
3) Sphinganine => Dihydroceramide. Acyl-CoA + Sphinganine <=> CoA + Dihydroceramide (R06517, EC 2.3.1.291, 2.3.1.297, 2.3.1.299). Catalysed by sphingoid base N-stearoyltransferase: 120339784; sphingoid base N-palmitoyltransferase: 120332580, 120332645, 120347204; very-long-chain ceramide synthase: 120332681, 120336881, 120345984, 120347580.
4) Dihydroceramide => N-Acylsphingosine. Dihydroceramide + 2 Ferrocytochrome b5 + Oxygen + 2 H+ <=> N-Acylsphingosine + 2 Ferricytochrome b5 + 2 H2O (R06519, EC 1.14.19.17). Catalysed by sphingolipid 4-desaturase/C4-monooxygenase: 120335568, 120346097.
5) N-Acylsphingosine => Sphingosine. N-Acylsphingosine + H2O <=> Fatty acid + Sphingosine (R01494, EC 3.5.1.23). Catalysed by neutral ceramidase: 120336268, 120346975.

[Lactosylceramide biosynthesis (module M00066, complete in this genome)]
1) N-Acylsphingosine => Glucosylceramide. UDP-glucose + N-Acylsphingosine <=> UDP + Glucosylceramide (R01497, EC 2.4.1.80). Catalysed by ceramide glucosyltransferase: 120326318, 120334856.
2) Glucosylceramide => Lactosylceramide. Glucosylceramide + UDP-alpha-D-galactose <=> Lactosylceramide + UDP (R03354, EC 2.4.1.274). Catalysed by beta-1,4-galactosyltransferase 5: 120332144.

[Sphingosine degradation (module M00100, complete in this genome)]
1) Sphingosine => Sphingosine 1-phosphate. Sphingosine + ATP <=> Sphingosine 1-phosphate + ADP (R01926, EC 2.7.1.91). Catalysed by sphingosine kinase: 120341167, 120341186.
2) Sphingosine 1-phosphate => Ethanolamine phosphate. Sphingosine 1-phosphate <=> Ethanolamine phosphate + Hexadecenal (R06516, EC 4.1.2.27). Catalysed by sphinganine-1-phosphate aldolase: 120328469.

[Further reactions]
- Dihydroceramide => Sphinganine. Dihydroceramide + H2O <=> Fatty acid + Sphinganine (R06518, EC 3.5.1.23). Catalysed by dihydroceramidase: 120329077, 120329079; neutral ceramidase: 120336268, 120346975.
- Sphinganine => Sphinganine 1-phosphate. ATP + Sphinganine <=> ADP + Sphinganine 1-phosphate (R02976, EC 2.7.1.91). Catalysed by sphingosine kinase: 120341167, 120341186.
- Sphinganine 1-phosphate => Ethanolamine phosphate. Sphinganine 1-phosphate <=> Ethanolamine phosphate + Hexadecanal (R02464, EC 4.1.2.27). Catalysed by sphinganine-1-phosphate aldolase: 120328469.
- Sphinganine 1-phosphate => Sphinganine. Sphinganine 1-phosphate + H2O <=> Sphinganine + Orthophosphate (R06520, EC 3.1.3.4, 3.1.3.-). Catalysed by sphingosine-1-phosphate phosphatase 1: 120326238, 120328410.
- Phytoceramide => Phytosphingosine. Phytoceramide + H2O <=> Fatty acid + Phytosphingosine (R06528, EC 3.5.1.23). Catalysed by neutral ceramidase: 120336268, 120346975.
- N-Acylsphingosine => Ceramide 1-phosphate. ATP + N-Acylsphingosine <=> ADP + Ceramide 1-phosphate (R01495, EC 2.7.1.138). Catalysed by ceramide kinase: 120326007.
- Ceramide 1-phosphate => N-Acylsphingosine. Ceramide 1-phosphate + H2O <=> N-Acylsphingosine + Orthophosphate (R06522, EC 3.1.3.4, 3.1.3.-). Catalysed by sphingosine-1-phosphate phosphatase 1: 120326238, 120328410.
- Galactosylceramide => N-Acylsphingosine. Galactosylceramide + H2O <=> D-Galactose + N-Acylsphingosine (R03617, EC 3.2.1.46). Catalysed by galactosylceramidase: 120347149.
- Sphingomyelin => N-Acylsphingosine. Sphingomyelin + H2O <=> N-Acylsphingosine + Choline phosphate (R02541, EC 3.1.4.12). Catalysed by sphingomyelin phosphodiesterase: 120339293, 120342160, 120342597; sphingomyelin phosphodiesterase 3: 120347635; sphingomyelin phosphodiesterase 4: 120342601; ectonucleotide pyrophosphatase/phosphodiesterase family member 7: 120326727, 120326729, 120336799, 120340943, 120342792.
- N-Acylsphingosine <=> Sphingomyelin. N-Acylsphingosine + Phosphatidylcholine <=> Sphingomyelin + 1,2-Diacyl-sn-glycerol (R08969, EC 2.7.8.27). Catalysed by sphingomyelin synthase / ceramide phosphoethanolamine synthase / phosphatidylethanolamine phospholipase C: 120347185.
- N-Acylsphingosine => Ceramide phosphoethanolamine. Phosphatidylethanolamine + N-Acylsphingosine <=> Ceramide phosphoethanolamine + 1,2-Diacyl-sn-glycerol (R13541, EC 2.7.8.48). Catalysed by sphingomyelin synthase / ceramide phosphoethanolamine synthase / phosphatidylethanolamine phospholipase C: 120347185; ceramide phosphoethanolamine synthase / phosphatidylethanolamine phospholipase C: 120347116.
- Galactosylceramide => Sulfatide. 3'-Phosphoadenylyl sulfate + Galactosylceramide <=> Adenosine 3',5'-bisphosphate + Sulfatide (R04017, EC 2.8.2.11). Catalysed by galactosylceramide sulfotransferase: 120329358, 120330365, 120332749, 120332761, 120338282, 120338313, 120341235, 120342010, 120345646, 120345648, 120347470, 120347614.
- Digalactosylceramide => Digalactosylceramide sulfate. 3'-Phosphoadenylyl sulfate + Digalactosylceramide <=> Adenosine 3',5'-bisphosphate + Digalactosylceramide sulfate (R05105, EC 2.8.2.11). Catalysed by galactosylceramide sulfotransferase: 120329358, 120330365, 120332749, 120332761, 120338282, 120338313, 120341235, 120342010, 120345646, 120345648, 120347470, 120347614.
- Sphingosine => N-Acylsphingosine. Acyl-CoA + Sphingosine <=> CoA + N-Acylsphingosine (R01496, EC 2.3.1.291, 2.3.1.297, 2.3.1.299). Catalysed by sphingoid base N-stearoyltransferase: 120339784; sphingoid base N-palmitoyltransferase: 120332580, 120332645, 120347204; very-long-chain ceramide synthase: 120332681, 120336881, 120345984, 120347580.
- Psychosine => Sphingosine. Psychosine + H2O <=> D-Galactose + Sphingosine (R13179, EC 3.2.1.46). Catalysed by galactosylceramidase: 120347149.
- Glucosylceramide => N-Acylsphingosine. Glucosylceramide + H2O <=> D-Glucose + N-Acylsphingosine (R01498, EC 3.2.1.45). Catalysed by glucosylceramidase: 120331614, 120342188; non-lysosomal glucosylceramidase: 120333475.
- Lactosylceramide => Glucosylceramide. Lactosylceramide + H2O <=> Glucosylceramide + D-Galactose (R03355, EC 3.2.1.23). Catalysed by beta-galactosidase: 120329307.
- Lactosylceramide => Lactosylceramide sulfate. 3'-Phosphoadenylyl sulfate + Lactosylceramide <=> Adenosine 3',5'-bisphosphate + Lactosylceramide sulfate (R12960, EC 2.8.2.11). Catalysed by galactosylceramide sulfotransferase: 120329358, 120330365, 120332749, 120332761, 120338282, 120338313, 120341235, 120342010, 120345646, 120345648, 120347470, 120347614.
- Gangliotriaosylceramide-II3 sulfate => Lactosylceramide sulfate. Gangliotriaosylceramide-II3 sulfate + H2O <=> Lactosylceramide sulfate + N-Acetyl-D-galactosamine (R12963, EC 3.2.1.52). Catalysed by hexosaminidase: 120326696, 120334008, 120348665.
- Sphingosine 1-phosphate => Sphingosine. Sphingosine 1-phosphate + H2O <=> Sphingosine + Orthophosphate (R06521, EC 3.1.3.4, 3.1.3.-). Catalysed by sphingosine-1-phosphate phosphatase 1: 120326238, 120328410.
- Globoside => alpha-D-Galactosyl-(1->4)-beta-D-galactosyl-(1->4)-beta-D-glucosyl-(1<->1)-ceramide. alpha-D-Galactosyl-(1->4)-beta-D-galactosyl-(1->4)-beta-D-glucosyl-(1<->1)-ceramide + N-Acetyl-D-galactosamine <=> Globoside + H2O (R04184, EC 3.2.1.52). Catalysed by hexosaminidase: 120326696, 120334008, 120348665.
- D-Galactosyl-N-acetyl-D-galactosaminyl-(N-acetylneuraminyl)-D-galactosyl-D-glucosylceramide => N-Acetyl-D-galactosaminyl-(N-acetylneuraminyl)-D-galactosyl-D-glucosylceramide. D-Galactosyl-N-acetyl-D-galactosaminyl-(N-acetylneuraminyl)-D-galactosyl-D-glucosylceramide + H2O <=> N-Acetyl-D-galactosaminyl-(N-acetylneuraminyl)-D-galactosyl-D-glucosylceramide + D-Galactose (R04633, EC 3.2.1.23). Catalysed by beta-galactosidase: 120329307.
- N-Acetyl-D-galactosaminyl-(N-acetylneuraminyl)-D-galactosyl-D-glucosylceramide => GM3. N-Acetyl-D-galactosaminyl-(N-acetylneuraminyl)-D-galactosyl-D-glucosylceramide + H2O <=> GM3 + N-Acetyl-D-galactosamine (R04586, EC 3.2.1.52). Catalysed by hexosaminidase: 120326696, 120334008, 120348665.
- GA1 => GA2. GA1 + H2O <=> GA2 + D-Galactose (R05112, EC 3.2.1.23). Catalysed by beta-galactosidase: 120329307.
- GA2 => Lactosylceramide. GA2 + H2O <=> Lactosylceramide + N-Acetyl-D-galactosamine (R03492, EC 3.2.1.52). Catalysed by hexosaminidase: 120326696, 120334008, 120348665.
- D-Glucosylsphingosine => Sphingosine. D-Glucosylsphingosine + H2O <=> D-Glucose + Sphingosine (R13178, EC 3.2.1.45). Catalysed by glucosylceramidase: 120331614, 120342188; non-lysosomal glucosylceramidase: 120333475.

[Modules complete in this genome]
- Lactosylceramide biosynthesis (M00066)
- Sphingosine biosynthesis (M00099)
- Sphingosine degradation (M00100)
- Ceramide biosynthesis (M00094)
